Schwartz-Lelek Syndrome
Mus musculus, Rat Genome Database disease ontology annotations

Identifier: DOID:9007292
Synonyms: craniometadiaphyseal dysplasia; craniometadiaphyseal dysplasia, wormian bone type; genetic craniotubular bone dysplasias and hyperostoses
Parent terms: is a craniometaphyseal dysplasia; is a hyperostosis; is a syndrome; is a Hypertelorism
Evidence codes: ISO sequence orthology

Genes annotated directly (1):
- Gja1 (gap junction protein, alpha 1): ISO PMID:23951358
